Organism: Streptomyces harbinensis. Proteins placed by automatic annotation (unreviewed entries).

Sub-pathway: L-kynurenine from L-tryptophan
Step 1 of 2: tryptophan 2,3-dioxygenase (EC 1.13.11.11). Genes: kynA (SAMN05444716_10494, A0A1I6SR08)
  L-tryptophan + O2 = N-formyl-L-kynurenine [RHEA:24536]

Pathway: L-tryptophan degradation via kynurenine pathway (amino-acid degradation) in Streptomyces harbinensis.
